Purine synthesis in Helicobacter fennelliae NCTC13102
Subsystem of AGORA2 Helicobacter fennelliae NCTC13102, a genome-scale metabolic model of Helicobacter fennelliae NCTC13102, version 2.01. It holds 11 reactions and 11 genes.
Reactions are grouped by the subsystem they have in other AGORA2 strains.

reaction | equation | compartment | EC | gene rule | PMID
adenylsuccinate lyase | N6-(1,2-Dicarboxyethyl)-AMP <-> AMP + Fumarate | cytoplasm | 4.3.2.2 | DRZ97_RS01220 | -
adenylosuccinate lyase | (S)-2-[5-Amino-1-(5-phospho-D-ribosyl)imidazole-4-carboxamido]succinate <-> 5-Amino-1-(5-Phospho-D-ribosyl)imidazole-4-carboxamide + Fumarate | cytoplasm | 4.3.2.2 | DRZ97_RS01220 | -
Phosphoribosylaminoimidazolecarboxamide Formyltransferase | 10-Formyltetrahydrofolate + 5-Amino-1-(5-Phospho-D-ribosyl)imidazole-4-carboxamide <-> 5-Formamido-1-(5-phospho-D-ribosyl)imidazole-4-carboxamide + 5,6,7,8-Tetrahydrofolate | cytoplasm | 2.1.2.3 | DRZ97_RS00275 and DRZ97_RS00275 | -
IMP Cyclohydrolase | H2O + IMP <-> 5-Formamido-1-(5-phospho-D-ribosyl)imidazole-4-carboxamide | cytoplasm | 2.1.2.3, 3.5.4.10 | DRZ97_RS00275 and DRZ97_RS00275 | -
Glutamine Phosphoribosyldiphosphate Amidotransferase | L-glutamine + H2O + 5-Phospho-alpha-D-ribose 1-diphosphate -> L-glutamate + Diphosphate + 5-Phospho-beta-D-ribosylamine | cytoplasm | 2.4.2.14 | DRZ97_RS07470 | -
phosphoribosylglycinamide synthetase | ATP + Glycine + 5-Phospho-beta-D-ribosylamine -> ADP + N1-(5-Phospho-D-ribosyl)glycinamide + H+ + phosphate | cytoplasm | 6.3.4.13 | DRZ97_RS02065 | -
phosphoribosylglycinamide formyltransferase, irreversible | 10-Formyltetrahydrofolate + N1-(5-Phospho-D-ribosyl)glycinamide -> N2-Formyl-N1-(5-phospho-D-ribosyl)glycinamide + H+ + 5,6,7,8-Tetrahydrofolate | cytoplasm | 2.1.2.2 | DRZ97_RS07585 | -
Phosphoribosylformylglycinamidine Synthase | ATP + N2-Formyl-N1-(5-phospho-D-ribosyl)glycinamide + L-glutamine + H2O -> ADP + 2-(Formamido)-N1-(5-phospho-D-ribosyl)acetamidine + L-glutamate + H+ + phosphate | cytoplasm | 6.3.5.3 | DRZ97_RS07430 and DRZ97_RS07435 and DRZ97_RS06640 | -
phosphoribosylaminoimidazole synthase | ATP + 2-(Formamido)-N1-(5-phospho-D-ribosyl)acetamidine -> ADP + 5-amino-1-(5-phospho-D-ribosyl)imidazole + 2 H+ + phosphate | cytoplasm | 6.3.3.1 | DRZ97_RS01430 | -
Phosphoribosylaminoimidazole carboxylase | 5-amino-1-(5-phospho-D-ribosyl)imidazole + ATP + Bicarbonate -> 5-amino-1-(5-phospho-D-ribosyl)imidazole-4-carboxylate + ADP + H+ + phosphate | cytoplasm | 4.1.1.21 | DRZ97_RS03665 and unknown gene | -
phosphoribosylaminoimidazolesuccinocarboxamide synthase | 5-amino-1-(5-phospho-D-ribosyl)imidazole-4-carboxylate + L-aspartate + ATP -> (S)-2-[5-Amino-1-(5-phospho-D-ribosyl)imidazole-4-carboxamido]succinate + ADP + H+ + phosphate | cytoplasm | 6.3.2.6 | DRZ97_RS07425 | -

Genes: DRZ97_RS01220, DRZ97_RS00275, DRZ97_RS03665, DRZ97_RS07585, DRZ97_RS07470, DRZ97_RS02065, DRZ97_RS01430, DRZ97_RS07425, DRZ97_RS07430, DRZ97_RS07435, DRZ97_RS06640